Organism: Tumebacillus avium AR23208, genome GCF_002162355.1 (Bacilli); 11 of 11 orthologous groups of one pathway present.

- PrsA, Phosphoribosylpyrophosphate synthetase (COG0462; EC 2.7.6.1): CBW65_RS07715 (WP_087456368.1, 317 aa), CBW65_RS10835 (WP_087456822.1, 321 aa)
  D-ribose 5-phosphate + ATP = 5-phospho-alpha-D-ribose 1-diphosphate + AMP + H(+)
- HisG, ATP phosphoribosyltransferase (COG0040; EC 2.4.2.17): CBW65_RS10690 (WP_087456794.1, 214 aa)
  1-(5-phospho-beta-D-ribosyl)-ATP + diphosphate = 5-phospho-alpha-D-ribose 1-diphosphate + ATP
- HisI2, Phosphoribosyl-ATP pyrophosphohydrolase (COG0140; EC 3.6.1.31): CBW65_RS10720 (WP_087456799.1, 220 aa)
  1-(5-phospho-beta-D-ribosyl)-ATP + H2O = 1-(5-phospho-beta-D-ribosyl)-5'-AMP + diphosphate + H(+)
- HisI1, Phosphoribosyl-AMP cyclohydrolase (COG0139; EC 3.5.4.19): CBW65_RS10720 (WP_087456799.1, 220 aa)
  1-(5-phospho-beta-D-ribosyl)-5'-AMP + H2O = 1-(5-phospho-beta-D-ribosyl)-5-[(5-phospho-beta-D-ribosylamino)methylideneamino]imidazole-4-carboxamide
- HisA, Phosphoribosylformimino-5-aminoimidazole carboxamide ribonucleotide (ProFAR) isomerase (COG0106; EC 5.3.1.16): CBW65_RS10710 (WP_087456797.1, 246 aa)
  1-(5-phospho-beta-D-ribosyl)-5-[(5-phospho-beta-D-ribosylamino)methylideneamino]imidazole-4-carboxamide = 5-[(5-phospho-1-deoxy-D-ribulos-1-ylimino)methylamino]-1-(5-phospho-beta-D-ribosyl)imidazole-4-carboxamide
- HisF, Imidazole glycerol-phosphate, synthase subunit (COG0107; EC 4.3.2.10): CBW65_RS10715 (WP_087456798.1, 253 aa)
  5-[(5-phospho-1-deoxy-D-ribulos-1-ylimino)methylamino]-1-(5-phospho-beta-D-ribosyl)imidazole-4-carboxamide + L-glutamine = D-erythro-1-(imidazol-4-yl)glycerol 3-phosphate + 5-amino-1-(5-phospho-beta-D-ribosyl)imidazole-4-carboxamide + L-glutamate + H(+)
- HisH, Imidazole glycerol-phosphate synthase, glutamine amidotransferase subunit (COG0118; EC 4.3.2.10): CBW65_RS10705 (WP_087456796.1, 206 aa)
  5-[(5-phospho-1-deoxy-D-ribulos-1-ylimino)methylamino]-1-(5-phospho-beta-D-ribosyl)imidazole-4-carboxamide + L-glutamine = D-erythro-1-(imidazol-4-yl)glycerol 3-phosphate + 5-amino-1-(5-phospho-beta-D-ribosyl)imidazole-4-carboxamide + L-glutamate + H(+)
- HisB2, Imidazole glycerol-phosphate dehydratase (COG0131; EC 4.2.1.19): CBW65_RS10700 (WP_087456795.1, 196 aa)
  D-erythro-1-(imidazol-4-yl)glycerol 3-phosphate = 3-(imidazol-4-yl)-2-oxopropyl phosphate + H2O
- HisB1/GmhB, Histidinol phosphatase, HAD superfamily (COG0241; EC 3.1.3.15): CBW65_RS22695 (WP_269768024.1, 182 aa)
  L-histidinol phosphate + H2O = L-histidinol + phosphate
- HIS2, Histidinol phosphatase, PHP family (COG1387; EC 3.1.3.15): CBW65_RS10755 (WP_087456806.1, 269 aa), CBW65_RS20725 (WP_087458477.1, 270 aa)
  L-histidinol phosphate + H2O = L-histidinol + phosphate
- HisD, Histidinol dehydrogenase (COG0141; EC 1.1.1.23): CBW65_RS10695 (WP_087459197.1, 426 aa)
  L-histidinol + 2 NAD(+) + H2O = L-histidine + 2 NADH + 3 H(+)

Pathway or system: Histidine biosynthesis.
